Pathway: Valine, leucine and isoleucine degradation - Leishmania braziliensis
KEGG pathway lbz00280
Organism: Leishmania braziliensis (Eukaryotes > Protists > Euglenozoa > Kinetoplasts)
The steps and any description are KEGG's general ones. This genome's genes are matched to them by orthology.
Class: Metabolism > Amino acid metabolism

Propanoyl-CoA metabolism, propanoyl-CoA => succinyl-CoA (module M00741, complete in this genome):
1) Propanoyl-CoA => (S)-Methylmalonyl-CoA. ATP + Propanoyl-CoA + HCO3- <=> ADP + Orthophosphate + (S)-Methylmalonyl-CoA (R01859, EC 6.4.1.3). Catalysed by propionyl-CoA carboxylase alpha subunit: LBRM_01_0080; propionyl-CoA carboxylase beta subunit: LBRM_28_0510.
2) (S)-Methylmalonyl-CoA <=> (R)-Methylmalonyl-CoA. (R)-Methylmalonyl-CoA <=> (S)-Methylmalonyl-CoA (R02765, EC 5.1.99.1). Catalysed by methylmalonyl-CoA/ethylmalonyl-CoA epimerase: LBRM_26_0040.
3) (R)-Methylmalonyl-CoA <=> Succinyl-CoA (R00833, EC 5.4.99.2). Catalysed by methylmalonyl-CoA mutase: LBRM_27_0310.

Leucine degradation, leucine => acetoacetate + acetyl-CoA (module M00036, partly present):
1) L-Leucine <=> 4-Methyl-2-oxopentanoate. L-Leucine + 2-Oxoglutarate <=> 4-Methyl-2-oxopentanoate + L-Glutamate (R01090, EC 2.6.1.42). Catalysed by branched-chain amino acid aminotransferase: LBRM_27_2210.
2) 4-Methyl-2-oxopentanoate + Enzyme N6-(lipoyl)lysine => [Dihydrolipoyllysine-residue (2-methylpropanoyl)transferase] S-(3-methylbutanoyl)dihydrolipoyllysine. 4-Methyl-2-oxopentanoate + Thiamin diphosphate <=> 3-Methyl-1-hydroxybutyl-ThPP + CO2 (R07601, EC 1.2.4.4). Catalysed by 2-oxoisovalerate dehydrogenase E1 component subunit alpha: LBRM_21_1810; 2-oxoisovalerate dehydrogenase E1 component subunit beta: LBRM_34_0090. Then: 3-Methyl-1-hydroxybutyl-ThPP + Enzyme N6-(lipoyl)lysine <=> [Dihydrolipoyllysine-residue (2-methylpropanoyl)transferase] S-(3-methylbutanoyl)dihydrolipoyllysine + Thiamin diphosphate (R07602, EC 1.2.4.4). Catalysed by 2-oxoisovalerate dehydrogenase E1 component subunit alpha: LBRM_21_1810; 2-oxoisovalerate dehydrogenase E1 component subunit beta: LBRM_34_0090.
3) [Dihydrolipoyllysine-residue (2-methylpropanoyl)transferase] S-(3-methylbutanoyl)dihydrolipoyllysine => 3-Methylbutanoyl-CoA + Enzyme N6-(dihydrolipoyl)lysine. 3-Methylbutanoyl-CoA + Enzyme N6-(dihydrolipoyl)lysine <=> CoA + [Dihydrolipoyllysine-residue (2-methylpropanoyl)transferase] S-(3-methylbutanoyl)dihydrolipoyllysine (R04097, EC 2.3.1.168). Catalysed by 2-oxoisovalerate dehydrogenase E2 component (dihydrolipoyl transacylase): LBRM_05_0180.
4) Enzyme N6-(dihydrolipoyl)lysine => Enzyme N6-(lipoyl)lysine. Enzyme N6-(dihydrolipoyl)lysine + NAD+ <=> Enzyme N6-(lipoyl)lysine + NADH + H+ (R07618, EC 1.8.1.4). Catalysed by dihydrolipoyl dehydrogenase: LBRM_31_0230, LBRM_31_2980, LBRM_31_2990, LBRM_32_3600.
5) From the product of step 3: 3-Methylbutanoyl-CoA => 3-Methylcrotonyl-CoA. 3-Methylbutanoyl-CoA + FAD <=> 3-Methylcrotonyl-CoA + FADH2 (R04095, EC 1.3.8.4, 1.3.8.7). Catalysed by acyl-CoA dehydrogenase: LBRM_06_0850, LBRM_06_0870; isovaleryl-CoA dehydrogenase: LBRM_27_1010.
6) 3-Methylcrotonyl-CoA => 3-Methylglutaconyl-CoA. ATP + 3-Methylcrotonyl-CoA + HCO3- <=> ADP + Orthophosphate + 3-Methylglutaconyl-CoA (R04138, EC 6.4.1.4). Catalysed by 3-methylcrotonyl-CoA carboxylase alpha subunit: LBRM_31_3570; 3-methylcrotonyl-CoA carboxylase beta subunit: LBRM_11_0370.
7) 3-Methylglutaconyl-CoA <=> (S)-3-Hydroxy-3-methylglutaryl-CoA. (S)-3-Hydroxy-3-methylglutaryl-CoA <=> 3-Methylglutaconyl-CoA + H2O (R02085, EC 4.2.1.18). Catalysed by methylglutaconyl-CoA hydratase: LBRM_34_0400.
8) (S)-3-Hydroxy-3-methylglutaryl-CoA => Acetoacetate. Reaction R01360. No gene is listed for this step.

Further reactions:
  3-Methyl-2-oxobutanoic acid + Thiamin diphosphate => 2-Methyl-1-hydroxypropyl-ThPP. 3-Methyl-2-oxobutanoic acid + Thiamin diphosphate <=> 2-Methyl-1-hydroxypropyl-ThPP + CO2 (R07599, EC 1.2.4.4). Catalysed by 2-oxoisovalerate dehydrogenase E1 component subunit alpha: LBRM_21_1810; 2-oxoisovalerate dehydrogenase E1 component subunit beta: LBRM_34_0090.
  2-Methyl-1-hydroxypropyl-ThPP + Enzyme N6-(lipoyl)lysine <=> [Dihydrolipoyllysine-residue (2-methylpropanoyl)transferase] S-(2-methylpropanoyl)dihydrolipoyllysine + Thiamin diphosphate (R07600, EC 1.2.4.4). Catalysed by 2-oxoisovalerate dehydrogenase E1 component subunit alpha: LBRM_21_1810; 2-oxoisovalerate dehydrogenase E1 component subunit beta: LBRM_34_0090.
  (S)-3-Methyl-2-oxopentanoic acid + Thiamin diphosphate => 2-Methyl-1-hydroxybutyl-ThPP. (S)-3-Methyl-2-oxopentanoic acid + Thiamin diphosphate <=> 2-Methyl-1-hydroxybutyl-ThPP + CO2 (R07603, EC 1.2.4.4). Catalysed by 2-oxoisovalerate dehydrogenase E1 component subunit alpha: LBRM_21_1810; 2-oxoisovalerate dehydrogenase E1 component subunit beta: LBRM_34_0090.
  Enzyme N6-(lipoyl)lysine + 2-Methyl-1-hydroxybutyl-ThPP => [Dihydrolipoyllysine-residue (2-methylpropanoyl)transferase] S-(2-methylbutanoyl)dihydrolipoyllysine + Thiamin diphosphate. 2-Methyl-1-hydroxybutyl-ThPP + Enzyme N6-(lipoyl)lysine <=> [Dihydrolipoyllysine-residue (2-methylpropanoyl)transferase] S-(2-methylbutanoyl)dihydrolipoyllysine + Thiamin diphosphate (R07604, EC 1.2.4.4). Catalysed by 2-oxoisovalerate dehydrogenase E1 component subunit alpha: LBRM_21_1810; 2-oxoisovalerate dehydrogenase E1 component subunit beta: LBRM_34_0090.
  [Dihydrolipoyllysine-residue (2-methylpropanoyl)transferase] S-(2-methylbutanoyl)dihydrolipoyllysine => (S)-2-Methylbutanoyl-CoA + Enzyme N6-(dihydrolipoyl)lysine. (S)-2-Methylbutanoyl-CoA + Enzyme N6-(dihydrolipoyl)lysine <=> CoA + [Dihydrolipoyllysine-residue (2-methylpropanoyl)transferase] S-(2-methylbutanoyl)dihydrolipoyllysine (R03174, EC 2.3.1.168). Catalysed by 2-oxoisovalerate dehydrogenase E2 component (dihydrolipoyl transacylase): LBRM_05_0180.
  (S)-2-Methylbutanoyl-CoA => 2-Methylbut-2-enoyl-CoA. (S)-2-Methylbutanoyl-CoA + Acceptor <=> 2-Methylbut-2-enoyl-CoA + Reduced acceptor (R03172, EC 1.3.8.5, 1.3.8.7). Catalysed by acyl-CoA dehydrogenase: LBRM_06_0850, LBRM_06_0870; short-chain 2-methylacyl-CoA dehydrogenase: LBRM_34_2630.
  2-Methylbut-2-enoyl-CoA => (2S,3S)-3-Hydroxy-2-methylbutanoyl-CoA. (2S,3S)-3-Hydroxy-2-methylbutanoyl-CoA <=> 2-Methylbut-2-enoyl-CoA + H2O (R04204, EC 4.2.1.17). Catalysed by enoyl-CoA hydratase: LBRM_29_2280.
  (2S,3S)-3-Hydroxy-2-methylbutanoyl-CoA <=> 2-Methylacetoacetyl-CoA. (2S,3S)-3-Hydroxy-2-methylbutanoyl-CoA + NAD+ <=> 2-Methylacetoacetyl-CoA + NADH + H+ (R04203, EC 1.1.1.35). Catalysed by 3-hydroxyacyl-CoA dehydrogenase: LBRM_35_1270.
  2-Methylacetoacetyl-CoA => Propanoyl-CoA + Acetyl-CoA. Propanoyl-CoA + Acetyl-CoA <=> CoA + 2-Methylacetoacetyl-CoA (R00927, EC 2.3.1.16). Catalysed by acetyl-CoA acyltransferase: LBRM_23_0840, LBRM_31_1840.
  Acetyl-CoA <=> Acetoacetyl-CoA. 2 Acetyl-CoA <=> CoA + Acetoacetyl-CoA (R00238, EC 2.3.1.16). Catalysed by acetyl-CoA acyltransferase: LBRM_23_0840, LBRM_31_1840.
  [Dihydrolipoyllysine-residue (2-methylpropanoyl)transferase] S-(2-methylpropanoyl)dihydrolipoyllysine => 2-Methylpropanoyl-CoA + Enzyme N6-(dihydrolipoyl)lysine. 2-Methylpropanoyl-CoA + Enzyme N6-(dihydrolipoyl)lysine <=> CoA + [Dihydrolipoyllysine-residue (2-methylpropanoyl)transferase] S-(2-methylpropanoyl)dihydrolipoyllysine (R02662, EC 2.3.1.168). Catalysed by 2-oxoisovalerate dehydrogenase E2 component (dihydrolipoyl transacylase): LBRM_05_0180.
  2-Methylpropanoyl-CoA => 2-Methylprop-2-enoyl-CoA. 2-Methylpropanoyl-CoA + Acceptor <=> 2-Methylprop-2-enoyl-CoA + Reduced acceptor (R02661, EC 1.3.8.5, 1.3.8.7). Catalysed by acyl-CoA dehydrogenase: LBRM_06_0850, LBRM_06_0870; short-chain 2-methylacyl-CoA dehydrogenase: LBRM_34_2630.
  2-Methylprop-2-enoyl-CoA => (S)-3-Hydroxyisobutyryl-CoA. 2-Methylprop-2-enoyl-CoA + H2O <=> (S)-3-Hydroxyisobutyryl-CoA (R04224, EC 4.2.1.17). Catalysed by enoyl-CoA hydratase: LBRM_29_2280.
  (S)-3-Hydroxyisobutyryl-CoA => (S)-3-Hydroxyisobutyrate. (S)-3-Hydroxyisobutyryl-CoA + H2O <=> CoA + (S)-3-Hydroxyisobutyrate (R05064, EC 3.1.2.4). Catalysed by 3-hydroxyisobutyryl-CoA hydrolase: LBRM_32_3900, LBRM_32_3910, LBRM_32_3920.
  (S)-Methylmalonate semialdehyde => Methylmalonate. (S)-Methylmalonate semialdehyde + NAD+ + H2O <=> Methylmalonate + NADH + H+ (R03869, EC 1.2.1.3). Catalysed by aldehyde dehydrogenase (NAD+): LBRM_25_1100, LBRM_30_2880.
  3-Methylcrotonyl-CoA <=> 3-Hydroxyisovaleryl-CoA. 3-Hydroxyisovaleryl-CoA <=> 3-Methylcrotonyl-CoA + H2O (R04137, EC 4.2.1.17). Catalysed by enoyl-CoA hydratase: LBRM_29_2280.
  Acetoacetate <=> Acetoacetyl-CoA. Succinyl-CoA + Acetoacetate <=> Succinate + Acetoacetyl-CoA (R00410, EC 2.8.3.5). Catalysed by 3-oxoacid CoA-transferase: LBRM_33_2630.
  L-Valine <=> 3-Methyl-2-oxobutanoic acid. L-Valine + 2-Oxoglutarate <=> 3-Methyl-2-oxobutanoic acid + L-Glutamate (R01214, EC 2.6.1.42). Catalysed by branched-chain amino acid aminotransferase: LBRM_27_2210.
  L-Isoleucine <=> (S)-3-Methyl-2-oxopentanoic acid. L-Isoleucine + 2-Oxoglutarate <=> (S)-3-Methyl-2-oxopentanoic acid + L-Glutamate (R02199, EC 2.6.1.42). Catalysed by branched-chain amino acid aminotransferase: LBRM_27_2210.

Modules complete in this genome:
  Propanoyl-CoA metabolism, propanoyl-CoA => succinyl-CoA (M00741)
